# RNA processing > organelle machinery > pre-RNA splicing > plastidial RNA splicing > organelle RNA splicing factor (APO)

Organism: Manihot esculenta
Source: MapMan bin assignment (MapMan store resource 540)

Genes assigned to this bin (5):
LOC110600062, LOC110622738, LOC110624893, LOC110627416, LOC110629478

Identifier: 16.6.1.1.20
Parent bin: RNA processing > organelle machinery > pre-RNA splicing > plastidial RNA splicing
